AGORA2 Acetobacterium wieringae DSM 1911: Transport, extracellular
Organism: Acetobacterium wieringae DSM 1911
125 reactions and 93 genes.

reaction | equation | compartment | EC | gene rule | PMID
12DGR180ti: 1,2 diacylglycerol transport (extracellular to cytoplasm, n-C18:0) | 1,2-Diacyl-sn-glycerol (dioctadecanoyl, n-C18:0) [extracellular space] → 1,2-Diacyl-sn-glycerol (dioctadecanoyl, n-C18:0) [cytosol] | several | - | - | -
26DAPt2r: meso-2,6-Diaminoheptanedioate transport via proton symport, reversible | meso-2,6-Diaminoheptanedioate [extracellular space] + proton [extracellular space] ⇌ meso-2,6-Diaminoheptanedioate [cytosol] + proton [cytosol] | several | - | - | -
ACALDt: Acetaldehyde Reversible Transport | Acetaldehyde [extracellular space] ⇌ Acetaldehyde [cytosol] | several | - | - | -
ACGApts: N-Acetyl-D-glucosamine transport via PEP:Pyr PTS | N-acetyl-D-glucosamine [extracellular space] + Phosphoenolpyruvate [cytosol] → N-acetyl-D-glucosamine 6-phosphate(2-) [cytosol] + Pyruvate [cytosol] | several | 2.7.1.69 | unknown genes and ACWI_RS12900 | -
ACtr: acetate transporter | Acetate [extracellular space] ⇌ Acetate [cytosol] | several | - | - | -
ADEt2r: adenine transport in via proton symport, reversible | Adenine [extracellular space] + proton [extracellular space] ⇌ Adenine [cytosol] + proton [cytosol] | several | - | - | -
ADOCBLabc: Adenosylcobalamin transport via ABC system | Adenosylcobalamin [extracellular space] + ATP [cytosol] + Water [cytosol] → Adenosylcobalamin [cytosol] + ADP [cytosol] + proton [cytosol] + hydrogenphosphate [cytosol] | several | - | ACWI_RS01050 and (ACWI_RS01045 or ACWI_RS17500) and ACWI_RS01040 | -
ALAASPabc: L-alanyl-L-aspartate transport via ABC system | L-alanyl-L-aspartate [extracellular space] + ATP [cytosol] + Water [cytosol] → ADP [cytosol] + L-alanyl-L-aspartate [cytosol] + proton [cytosol] + hydrogenphosphate [cytosol] | several | - | ACWI_RS06570 or ACWI_RS09695 or ACWI_RS18460 | -
ALAGLNabc: L-alanyl-L-glutamine transport via ABC system | L-alanyl-L-glutamine [extracellular space] + ATP [cytosol] + Water [cytosol] → ADP [cytosol] + L-alanyl-L-glutamine [cytosol] + proton [cytosol] + hydrogenphosphate [cytosol] | several | - | ACWI_RS06570 or ACWI_RS09695 or ACWI_RS18460 | -
ALAGLUabc: L-alanyl-L-glutamate transport via ABC system | L-alanyl-L-glutamate [extracellular space] + ATP [cytosol] + Water [cytosol] → ADP [cytosol] + L-alanyl-L-glutamate [cytosol] + proton [cytosol] + hydrogenphosphate [cytosol] | several | - | ACWI_RS06570 or ACWI_RS09695 or ACWI_RS18460 | -
ALAGLYabc: L-alanylglycine transport via ABC system | L-alanylglycine [extracellular space] + ATP [cytosol] + Water [cytosol] → ADP [cytosol] + L-alanylglycine [cytosol] + proton [cytosol] + hydrogenphosphate [cytosol] | several | - | ACWI_RS06570 or ACWI_RS09695 or ACWI_RS18460 | -
ALAHISabc: L-alanyl-L-histidine transport via ABC system | L-alanyl-L-histidine [extracellular space] + ATP [cytosol] + Water [cytosol] → ADP [cytosol] + L-alanyl-L-histidine [cytosol] + proton [cytosol] + hydrogenphosphate [cytosol] | several | - | ACWI_RS06570 or ACWI_RS09695 or ACWI_RS18460 | -
ALALEUabc: L-alanyl-L-leucine transport via ABC system | L-alanyl-L-leucine [extracellular space] + ATP [cytosol] + Water [cytosol] → ADP [cytosol] + L-alanyl-L-leucine [cytosol] + proton [cytosol] + hydrogenphosphate [cytosol] | several | - | ACWI_RS06570 or ACWI_RS09695 or ACWI_RS18460 | -
ALATHRabc: L-alanyl-L-threonine transport via ABC system | L-alanyl-L-threonine [extracellular space] + ATP [cytosol] + Water [cytosol] → ADP [cytosol] + L-alanyl-L-threonine [cytosol] + proton [cytosol] + hydrogenphosphate [cytosol] | several | - | ACWI_RS06570 or ACWI_RS09695 or ACWI_RS18460 | -
ARBTpts: arbutin transport via PEP:Pyr PTS | Arbutin [extracellular space] + Phosphoenolpyruvate [cytosol] → Arbutin 6-phosphate [cytosol] + Pyruvate [cytosol] | several | - | unknown genes and ACWI_RS12900 and unknown gene | -
ARSENBt2: arsenobetaine transport in via proton symport | Arsenobetaine [extracellular space] + proton [extracellular space] ⇌ Arsenobetaine [cytosol] + proton [cytosol] | several | - | ACWI_RS08200 or ACWI_RS04525 or ACWI_RS04510 or ACWI_RS17695 | -
ASNt2r: L-asparagine reversible transport via proton symport | L-asparagine [extracellular space] + proton [extracellular space] ⇌ L-asparagine [cytosol] + proton [cytosol] | several | - | - | -
BTNabc: Biotin transport via ABC system | ATP [cytosol] + Biotin [extracellular space] + Water [cytosol] → ADP [cytosol] + Biotin [cytosol] + proton [cytosol] + hydrogenphosphate [cytosol] | several | - | ACWI_RS06460 | -
BUTSO3abc: butanesulfonate transport via ABC system | ATP [cytosol] + butanesulfonate [extracellular space] + Water [cytosol] → ADP [cytosol] + butanesulfonate [cytosol] + proton [cytosol] + hydrogenphosphate [cytosol] | several | - | unknown gene and (ACWI_RS12995 or ACWI_RS11070) and unknown gene | -
BZAMt2r: Benzamide transport via proton symport | Benzamide [extracellular space] + proton [extracellular space] ⇌ Benzamide [cytosol] + proton [cytosol] | several | - | - | -
BZte: beta-glucuronidase reaction product export Benzoate | benzoate [cytosol] → benzoate [extracellular space] | several | - | - | -
CAt4i: Calcium transport via proton antiport, irreversible | calcium(2+) [extracellular space] + proton [cytosol] → calcium(2+) [cytosol] + proton [extracellular space] | several | - | ACWI_RS07730 | -
CBL1abc: Cob(1)alamin transport via ABC system | ATP [cytosol] + Cob(I)alamin [extracellular space] + Water [cytosol] → ADP [cytosol] + Cob(I)alamin [cytosol] + proton [cytosol] + hydrogenphosphate [cytosol] | several | 3.6.3.33 | (ACWI_RS01045 or ACWI_RS17500) and unknown gene and ACWI_RS01040 and ACWI_RS01050 | -
CBL2abc: Cob(II)alamin transport via ABC system | ATP [cytosol] + Cob(II)alamin [extracellular space] + Water [cytosol] → ADP [cytosol] + Cob(II)alamin [cytosol] + proton [cytosol] + hydrogenphosphate [cytosol] | several | - | ACWI_RS01050 and (ACWI_RS01045 or ACWI_RS17500) and ACWI_RS01040 | -
CD2abc1: cadmium transport out via ABC system | ATP [cytosol] + Cadmium [cytosol] + Water [cytosol] → ADP [cytosol] + Cadmium [extracellular space] + proton [cytosol] + hydrogenphosphate [cytosol] | several | 3.6.3.3, 3.6.3.46 | ACWI_RS13710 or ACWI_RS05545 or ACWI_RS10620 or ACWI_RS13670 or ACWI_RS01910 | -
CD2t6r: cadmium transport out via antiport, reversible | Cadmium [cytosol] + proton [extracellular space] + potassium [extracellular space] ⇌ Cadmium [extracellular space] + proton [cytosol] + potassium [cytosol] | several | - | ACWI_RS06565 | -
Kt1r: potassium transport via uniport reversible (facilitated diffusion) | potassium [extracellular space] ⇌ potassium [cytosol] | several | - | - | -
Kt3: potassium proton antiporter irreversible | proton [extracellular space] + potassium [cytosol] → proton [cytosol] + potassium [extracellular space] | several | - | ACWI_RS10685 or (ACWI_RS08275 or ACWI_RS11420) or (ACWI_RS10680 or ACWI_RS08280 or ACWI_RS08285 or ACWI_RS11415 or ACWI_RS08095 or ACWI_RS08100) | -
HKt: H+/K+ Gastric/Non-Gastric P-ATPase And ABC ATPase | ATP [cytosol] + Water [cytosol] + potassium [extracellular space] → ADP [cytosol] + proton [extracellular space] + potassium [cytosol] + hydrogenphosphate [cytosol] | several | 3.6.3.10, 3.6.3.12 | ACWI_RS08315 or ACWI_RS08310 or ACWI_RS08320 | -
ZN2t4: Zinc transport out via antiport | proton [extracellular space] + potassium [extracellular space] + Zinc [cytosol] ⇌ proton [cytosol] + potassium [cytosol] + Zinc [extracellular space] | several | - | ACWI_RS06565 | -
ZNabc: zinc transport via ABC system | ATP [cytosol] + Water [cytosol] + Zinc [extracellular space] → ADP [cytosol] + proton [cytosol] + hydrogenphosphate [cytosol] + Zinc [cytosol] | several | 3.6.3.5 | ACWI_RS08025 and ACWI_RS08035 and ACWI_RS08030 | -
CGLYabc: L-cysteinylglycine transport via ABC system | ATP [cytosol] + L-cysteinylglycine [extracellular space] + Water [cytosol] → ADP [cytosol] + L-cysteinylglycine [cytosol] + proton [cytosol] + hydrogenphosphate [cytosol] | several | - | ACWI_RS06570 or ACWI_RS09695 or ACWI_RS18460 | -
CHLt2r: choline transport via proton symport, reversible | Choline [extracellular space] + proton [extracellular space] ⇌ Choline [cytosol] + proton [cytosol] | several | - | ACWI_RS03220 | -
CO2t: CO2 Transporter via Diffusion | Carbon dioxide [extracellular space] ⇌ Carbon dioxide [cytosol] | several | - | - | -
COBALTt5: cobalt transport in/out via permease (no H+) | Co2+ [cytosol] ⇌ Co2+ [extracellular space] | several | - | - | -
CRO4t3: chromate transport out via proton antiport | chromate [cytosol] + proton [extracellular space] ⇌ chromate [extracellular space] + proton [cytosol] | several | - | ACWI_RS08535 or ACWI_RS08530 | -
CSNt6: cytosine transport inout via proton symporter | cytosine [extracellular space] + proton [extracellular space] ⇌ cytosine [cytosol] + proton [cytosol] | several | - | - | -
D_LACt2: D-Lactate Transport via Proton Symport | proton [extracellular space] + D-lactate [extracellular space] ⇌ proton [cytosol] + D-lactate [cytosol] | several | - | - | -
ETHSO3abc: ethanesulfonate transport via ABC system | ATP [cytosol] + ethanesulfonate [extracellular space] + Water [cytosol] → ADP [cytosol] + ethanesulfonate [cytosol] + proton [cytosol] + hydrogenphosphate [cytosol] | several | - | unknown genes and (ACWI_RS12995 or ACWI_RS11070) | -
ETOHt2r: ethanol reversible transport via proton symport | Ethanol [extracellular space] + proton [extracellular space] ⇌ Ethanol [cytosol] + proton [cytosol] | several | - | - | -
FE2abc: iron (II) transport via ABC system | ATP [cytosol] + Fe2+ [extracellular space] + Water [cytosol] → ADP [cytosol] + Fe2+ [cytosol] + proton [cytosol] + hydrogenphosphate [cytosol] | several | - | ACWI_RS13095 or ACWI_RS09190 | -
FE3abc: iron (III) transport via ABC system | ATP [cytosol] + Fe3+ [extracellular space] + Water [cytosol] → ADP [cytosol] + Fe3+ [cytosol] + proton [cytosol] + hydrogenphosphate [cytosol] | several | 3.6.3.30 | - | -
FORt2r: formate transport in via proton symport | Formate [extracellular space] + proton [extracellular space] ⇌ Formate [cytosol] + proton [cytosol] | several | - | ACWI_RS05455 or ACWI_RS05555 | -
FRUpts: D-fructose transport via PEP:Pyr PTS | D-Fructose [extracellular space] + Phosphoenolpyruvate [cytosol] → D-Fructose 1-phosphate [cytosol] + Pyruvate [cytosol] | several | - | ACWI_RS11190 and ACWI_RS11190 and ACWI_RS12900 and ACWI_RS11190 and unknown gene | -
GALTpts: Galactitol transport via PEP:Pyr PTS | galactitol [extracellular space] + Phosphoenolpyruvate [cytosol] → Galactitol 1-phosphate [cytosol] + Pyruvate [cytosol] | several | - | ACWI_RS12900 and unknown genes and ACWI_RS06610 | -
GAMpts: D-glucosamine transport via PEP:Pyr PTS | D-Glucosamine [extracellular space] + Phosphoenolpyruvate [cytosol] → D-Glucosamine 6-phosphate [cytosol] + Pyruvate [cytosol] | several | - | ACWI_RS12900 and unknown gene | -
GCALDt: Glycoaldehydye reversible transport | glycolaldehyde [extracellular space] ⇌ glycolaldehyde [cytosol] | several | - | - | -
GLCpts: D-glucose transport via PEP:Pyr PTS | D-glucose [extracellular space] + Phosphoenolpyruvate [cytosol] → D-Glucose 6-phosphate [cytosol] + Pyruvate [cytosol] | several | - | unknown genes and ACWI_RS12900 and unknown gene | -
GLNabc: L-glutamine transport via ABC system | ATP [cytosol] + L-glutamine [extracellular space] + Water [cytosol] → ADP [cytosol] + L-glutamine [cytosol] + proton [cytosol] + hydrogenphosphate [cytosol] | several | 3.6.3.21 | ACWI_RS11560 and unknown gene and ACWI_RS11570 | -
GLUt2r: L-glutamate transport via proton symport, reversible | L-glutamate [extracellular space] + proton [extracellular space] ⇌ L-glutamate [cytosol] + proton [cytosol] | several | - | ACWI_RS10930 | -
GLYASNabc: Glycyl-L-asparagine transport via ABC system | ATP [cytosol] + Glycyl-L-asparagine [extracellular space] + Water [cytosol] → ADP [cytosol] + Glycyl-L-asparagine [cytosol] + proton [cytosol] + hydrogenphosphate [cytosol] | several | - | ACWI_RS06570 or ACWI_RS09695 or ACWI_RS18460 | -
GLYASPabc: Glycyl-L-aspartate transport via ABC system | ATP [cytosol] + Glycyl-L-aspartate [extracellular space] + Water [cytosol] → ADP [cytosol] + Glycyl-L-aspartate [cytosol] + proton [cytosol] + hydrogenphosphate [cytosol] | several | - | ACWI_RS06570 or ACWI_RS09695 or ACWI_RS18460 | -
GLYBabc: Glycine betaine transport via ABC system | ATP [cytosol] + glycine betaine [extracellular space] + Water [cytosol] → ADP [cytosol] + glycine betaine [cytosol] + proton [cytosol] + hydrogenphosphate [cytosol] | several | - | ACWI_RS10065 | -
GLYBt2r: Glycine betaine transport via proton symport, reversible | glycine betaine [extracellular space] + proton [extracellular space] ⇌ glycine betaine [cytosol] + proton [cytosol] | several | - | ACWI_RS17695 or ACWI_RS04510 or ACWI_RS04525 or ACWI_RS08200 | -
GLYC3Pabc: sn-Glycerol 3-phosphate transport via ABC system | ATP [cytosol] + Glycerol 3-phosphate [extracellular space] + Water [cytosol] → ADP [cytosol] + Glycerol 3-phosphate [cytosol] + proton [cytosol] + hydrogenphosphate [cytosol] | several | 3.6.3.20 | ACWI_RS07070 | -
GLYCYSabc: Gly-Cys ABC transporter | ATP [cytosol] + Gly-Cys [extracellular space] + Water [cytosol] → ADP [cytosol] + Gly-Cys [cytosol] + proton [cytosol] + hydrogenphosphate [cytosol] | several | - | ACWI_RS06570 or ACWI_RS09695 or ACWI_RS18460 | -
GLYGLNabc: Glycyl-L-glutamine transport via ABC system | ATP [cytosol] + Glycyl-L-glutamine [extracellular space] + Water [cytosol] → ADP [cytosol] + Glycyl-L-glutamine [cytosol] + proton [cytosol] + hydrogenphosphate [cytosol] | several | - | ACWI_RS06570 or ACWI_RS09695 or ACWI_RS18460 | -
GLYGLUabc: Glycyl-L-glutamate transport via ABC system | ATP [cytosol] + Glycyl-L-glutamate [extracellular space] + Water [cytosol] → ADP [cytosol] + Glycyl-L-glutamate [cytosol] + proton [cytosol] + hydrogenphosphate [cytosol] | several | - | ACWI_RS06570 or ACWI_RS09695 or ACWI_RS18460 | -
GLYLEUPEPT1tc: Transport of Glycylleucine by the Apical Pept1 Amino Acid Transporters | Glycylleucine [extracellular space] + proton [extracellular space] → Glycylleucine [cytosol] + proton [cytosol] | several | - | ACWI_RS06570 or ACWI_RS09695 or ACWI_RS18460 | -
GLYMETabc: Glycyl-L-methionine transport via ABC system | ATP [cytosol] + Glycyl-L-methionine [extracellular space] + Water [cytosol] → ADP [cytosol] + Glycyl-L-methionine [cytosol] + proton [cytosol] + hydrogenphosphate [cytosol] | several | - | ACWI_RS06570 or ACWI_RS09695 or ACWI_RS18460 | -
GLYPHEabc: Glycyl-L-phenylalanine transport via ABC system | ATP [cytosol] + Glycylphenylalanine [extracellular space] + Water [cytosol] → ADP [cytosol] + Glycylphenylalanine [cytosol] + proton [cytosol] + hydrogenphosphate [cytosol] | several | - | ACWI_RS06570 or ACWI_RS09695 or ACWI_RS18460 | -
GLYPROabc: Glycyl-L-proline transport via ABC system | ATP [cytosol] + Glycylproline [extracellular space] + Water [cytosol] → ADP [cytosol] + Glycylproline [cytosol] + proton [cytosol] + hydrogenphosphate [cytosol] | several | - | ACWI_RS06570 or ACWI_RS09695 or ACWI_RS18460 | -
GLYTYRabc: Glycyl-L-tyrosine transport via ABC system | ATP [cytosol] + Glycyl-L-tyrosine [extracellular space] + Water [cytosol] → ADP [cytosol] + Glycyl-L-tyrosine [cytosol] + proton [cytosol] + hydrogenphosphate [cytosol] | several | - | ACWI_RS06570 or ACWI_RS09695 or ACWI_RS18460 | -
H2Ot: H2O Transport via Diffusion | Water [extracellular space] ⇌ Water [cytosol] | several | - | - | -
H2td: hydrogen transport | Hydrogen [cytosol] ⇌ Hydrogen [extracellular space] | several | - | - | -
HEMEti: Heme transport via ABC system | ATP [cytosol] + Water [cytosol] + Protoheme [extracellular space] → ADP [cytosol] + proton [cytosol] + Protoheme [cytosol] + hydrogenphosphate [cytosol] | several | 3.6.3.41 | - | -
HEXSabc: hexanesulfonate transport via ABC system | ATP [cytosol] + Water [cytosol] + hexanesulfonate [extracellular space] → ADP [cytosol] + proton [cytosol] + hexanesulfonate [cytosol] + hydrogenphosphate [cytosol] | several | - | unknown gene and (ACWI_RS11070 or ACWI_RS12995) and unknown gene | -
HG2abc: Mercury (Hg+2) ABC transporter | ATP [cytosol] + Water [cytosol] + Hg2+ [cytosol] → ADP [cytosol] + proton [cytosol] + Hg2+ [extracellular space] + hydrogenphosphate [cytosol] | several | - | ACWI_RS10620 or ACWI_RS13670 or ACWI_RS13710 or ACWI_RS05545 or ACWI_RS01910 | -
ILEabc: L-isoleucine transport via ABC system | ATP [cytosol] + Water [cytosol] + L-isoleucine [extracellular space] → ADP [cytosol] + proton [cytosol] + L-isoleucine [cytosol] + hydrogenphosphate [cytosol] | several | - | (ACWI_RS09405 or ACWI_RS09055) or (ACWI_RS10035 or ACWI_RS09075 or ACWI_RS01280 or ACWI_RS09385) or (ACWI_RS09395 or ACWI_RS09065) or (ACWI_RS09060 or ACWI_RS09400) or (ACWI_RS09070 or ACWI_RS09390) | -
ILEt2r: L-isoleucine reversible transport via proton symport | proton [extracellular space] + L-isoleucine [extracellular space] ⇌ proton [cytosol] + L-isoleucine [cytosol] | several | - | ACWI_RS11490 or ACWI_RS11495 | -
INSt: Transport of Inosine (Diffusion) | Inosine [extracellular space] ⇌ Inosine [cytosol] | several | - | - | -
ISETACabc: isethionate transport via ABC system | ATP [cytosol] + Water [cytosol] + Isethionic acid [extracellular space] → ADP [cytosol] + proton [cytosol] + Isethionic acid [cytosol] + hydrogenphosphate [cytosol] | several | - | unknown gene and (ACWI_RS12995 or ACWI_RS11070) and unknown gene | -
LCYSTabc: L-cysteate transport via ABC system | L-cysteate(1-) [extracellular space] + ATP [cytosol] + Water [cytosol] → L-cysteate(1-) [cytosol] + ADP [cytosol] + proton [cytosol] + hydrogenphosphate [cytosol] | several | - | unknown genes and (ACWI_RS12995 or ACWI_RS11070) | -
LEUabc: L-leucine transport via ABC system | ATP [cytosol] + Water [cytosol] + L-leucine [extracellular space] → ADP [cytosol] + proton [cytosol] + L-leucine [cytosol] + hydrogenphosphate [cytosol] | several | - | (ACWI_RS09405 or ACWI_RS09055) or (ACWI_RS09385 or ACWI_RS01280 or ACWI_RS09075 or ACWI_RS10035) or (ACWI_RS09065 or ACWI_RS09395) or (ACWI_RS09400 or ACWI_RS09060) or (ACWI_RS09390 or ACWI_RS09070) | -
LEUt2r: L-leucine reversible transport via proton symport | proton [extracellular space] + L-leucine [extracellular space] ⇌ proton [cytosol] + L-leucine [cytosol] | several | - | ACWI_RS11490 or ACWI_RS11495 | -
LYSt3r: L-lysine transport out via proton antiport reversible | proton [extracellular space] + L-lysine [cytosol] ⇌ proton [cytosol] + L-lysine [extracellular space] | several | - | ACWI_RS06970 | -
L_LACt2r: L-Lactate Reversible Transport via Proton Symport | proton [extracellular space] + L-lactate [extracellular space] ⇌ proton [cytosol] + L-lactate [cytosol] | several | - | ACWI_RS05670 | -
MALTpts: maltose transport via PEP:Pyr PTS | Maltose [extracellular space] + Phosphoenolpyruvate [cytosol] → Maltose 6-phosphate [cytosol] + Pyruvate [cytosol] | several | - | unknown genes and ACWI_RS12900 | -
MANpts: D-mannose transport via PEP:Pyr PTS | D-Mannose [extracellular space] + Phosphoenolpyruvate [cytosol] → D-Mannose 6-phosphate [cytosol] + Pyruvate [cytosol] | several | - | unknown genes and ACWI_RS12900 | -
MELIBt2r: Melibiose transport in via symport, reversible | proton [extracellular space] + Melibiose [extracellular space] ⇌ proton [cytosol] + Melibiose [cytosol] | several | - | ACWI_RS15480 or ACWI_RS15495 | -
METALAabc: L-methionyl-L-alanine transport via ABC system | ATP [cytosol] + Water [cytosol] + L-methionyl-L-alanine [extracellular space] → ADP [cytosol] + proton [cytosol] + L-methionyl-L-alanine [cytosol] + hydrogenphosphate [cytosol] | several | - | ACWI_RS06570 or ACWI_RS09695 or ACWI_RS18460 | -
METDabc: D-methionine transport via ABC system | ATP [cytosol] + Water [cytosol] + D-Methionine [extracellular space] → ADP [cytosol] + proton [cytosol] + D-Methionine [cytosol] + hydrogenphosphate [cytosol] | several | - | (ACWI_RS11270 or ACWI_RS13510) and unknown gene and (ACWI_RS11265 or ACWI_RS13500) | -
METSOX1abc: L-methionine S-oxide transport via ABC system | ATP [cytosol] + Water [cytosol] + L-Methionine Sulfoxide [extracellular space] → ADP [cytosol] + proton [cytosol] + L-Methionine Sulfoxide [cytosol] + hydrogenphosphate [cytosol] | several | - | (ACWI_RS13510 or ACWI_RS11270) and unknown gene and (ACWI_RS11265 or ACWI_RS13500) | -
METSOX2abc: L-methionine R-oxide transport via ABC system | ATP [cytosol] + Water [cytosol] + L-methionine-R-sulfoxide [extracellular space] → ADP [cytosol] + proton [cytosol] + L-methionine-R-sulfoxide [cytosol] + hydrogenphosphate [cytosol] | several | - | unknown gene and (ACWI_RS13510 or ACWI_RS11270) and (ACWI_RS13500 or ACWI_RS11265) | -
METabc: L-methionine transport via ABC system | ATP [cytosol] + Water [cytosol] + L-methionine [extracellular space] → ADP [cytosol] + proton [cytosol] + L-methionine [cytosol] + hydrogenphosphate [cytosol] | several | - | (ACWI_RS13500 or ACWI_RS11265) and (ACWI_RS13510 or ACWI_RS11270) and unknown gene | -
MG2abc: magnesium transport via ABC system | ATP [cytosol] + Water [cytosol] + magnesium [extracellular space] → ADP [cytosol] + proton [cytosol] + magnesium [cytosol] + hydrogenphosphate [cytosol] | several | 3.6.3.2 | - | -
MK7te: Menaquinone secretion (menaquinone 7) | Menaquinone 7 [extracellular space] → Menaquinone 7 [cytosol] | several | - | - | -
MNLpts: mannitol transport via PEP:Pyr PTS | D-Mannitol [extracellular space] + Phosphoenolpyruvate [cytosol] → D-Mannitol 1-phosphate [cytosol] + Pyruvate [cytosol] | several | - | unknown genes and ACWI_RS12900 and unknown gene | -
MNt2: manganese transport in via proton symport | proton [extracellular space] + Mn2+ [extracellular space] → proton [cytosol] + Mn2+ [cytosol] | several | - | - | -
MOPSabc: MOPS transport via ABC system | ATP [cytosol] + Water [cytosol] + 3-(n-Morpholino)Propanesulfonic Acid [extracellular space] → ADP [cytosol] + proton [cytosol] + 3-(n-Morpholino)Propanesulfonic Acid [cytosol] + hydrogenphosphate [cytosol] | several | - | unknown genes and (ACWI_RS12995 or ACWI_RS11070) | -
MSO3abc: methanesulfonate transport via ABC system (periplasm) | ATP [cytosol] + Water [cytosol] + methanesulfonate [extracellular space] → ADP [cytosol] + proton [cytosol] + methanesulfonate [cytosol] + hydrogenphosphate [cytosol] | several | - | unknown genes and (ACWI_RS11070 or ACWI_RS12995) | -
NAt3_1: Sodium Proton Antiporter (H:Na Is 1:1) | proton [extracellular space] + Sodium [cytosol] ⇌ proton [cytosol] + Sodium [extracellular space] | several | - | (ACWI_RS02400 or ACWI_RS10800) or ((ACWI_RS10800 or ACWI_RS02400) and unknown gene) | -
NH4tb: Transport of Ammonium ion | Ammonium [extracellular space] ⇌ Ammonium [cytosol] | several | 3.2.1.18 | - | -
NO3abc: nitrate transport via ABC system | ATP [cytosol] + Water [cytosol] + Nitrate [extracellular space] → ADP [cytosol] + proton [cytosol] + Nitrate [cytosol] + hydrogenphosphate [cytosol] | several | - | ACWI_RS12985 | -
O2t5i: O2 transport in via diffusion | O2 [extracellular space] → O2 [cytosol] | several | - | - | -
PBt: Lead (Pb+2) ABC transporter | ATP [cytosol] + Water [cytosol] + Lead [cytosol] → ADP [cytosol] + proton [cytosol] + Lead [extracellular space] + hydrogenphosphate [cytosol] | several | - | ACWI_RS10620 or ACWI_RS13670 or ACWI_RS05545 or ACWI_RS13710 or ACWI_RS01910 | -
PHEt2r: L-phenylalanine reversible transport via proton symport | proton [extracellular space] + L-phenylalanine [extracellular space] ⇌ proton [cytosol] + L-phenylalanine [cytosol] | several | - | - | -
PIabc: phosphate transport via ABC system | ATP [cytosol] + Water [cytosol] + hydrogenphosphate [extracellular space] → ADP [cytosol] + proton [cytosol] + 2 hydrogenphosphate [cytosol] | several | 3.6.3.27 | ACWI_RS09725 and ACWI_RS09720 and ACWI_RS09735 and ACWI_RS09730 | -
PIt6bi: PIt6b irreversible | proton [extracellular space] + hydrogenphosphate [extracellular space] → proton [cytosol] + hydrogenphosphate [cytosol] | several | - | ACWI_RS04555 or ACWI_RS09895 | -
PIt7ir | 3 Sodium [extracellular space] + hydrogenphosphate [extracellular space] → 3 Sodium [cytosol] + hydrogenphosphate [cytosol] | several | - | ACWI_RS13145 | -
PPIt2e: Diphosphate export via proton symport | proton [cytosol] + Diphosphate [cytosol] → proton [extracellular space] + Diphosphate [extracellular space] | several | - | ACWI_RS04555 or ACWI_RS09895 | -
PROabc: L-proline transport via ABC system | ATP [cytosol] + Water [cytosol] + L-proline [extracellular space] → ADP [cytosol] + proton [cytosol] + hydrogenphosphate [cytosol] + L-proline [cytosol] | several | - | ACWI_RS10065 | -
PROt4r: proline transporter | Sodium [extracellular space] + L-proline [extracellular space] ⇌ Sodium [cytosol] + L-proline [cytosol] | several | - | ACWI_RS02395 | -
PTRCabc: Putrescine-ABC transport | ATP [cytosol] + Water [cytosol] + Putrescine [extracellular space] → ADP [cytosol] + proton [cytosol] + hydrogenphosphate [cytosol] + Putrescine [cytosol] | several | 3.6.3.31 | ACWI_RS17835 and unknown gene and ACWI_RS17820 and unknown genes and ACWI_RS17825 and ACWI_RS17830 | -
RIBFLVt2r: riboflavin transport in via proton symport reversible | proton [extracellular space] + Riboflavin [extracellular space] ⇌ proton [cytosol] + Riboflavin [cytosol] | several | - | ACWI_RS11170 | -
SALCpts: salicin transport via PEP:Pyr PTS | Phosphoenolpyruvate [cytosol] + Salicin [extracellular space] → Pyruvate [cytosol] + Salicin 6-phosphate [cytosol] | several | - | unknown genes and ACWI_RS12900 and unknown genes | -
SBTpts: D sorbitol transport via PEPPyr PTS | Phosphoenolpyruvate [cytosol] + D-glucitol [extracellular space] → Pyruvate [cytosol] + D-Sorbitol 6-phosphate [cytosol] | several | - | unknown genes and ACWI_RS12900 and unknown genes | -
SERt2r: L-serine reversible transport via proton symport | proton [extracellular space] + L-serine [extracellular space] ⇌ proton [cytosol] + L-serine [cytosol] | several | - | - | -
SHEMEabc: Siroheme transport via ABC system | ATP [cytosol] + Water [cytosol] + Siroheme [extracellular space] → ADP [cytosol] + proton [cytosol] + hydrogenphosphate [cytosol] + Siroheme [cytosol] | several | - | - | -
SO4t2: sulfate transport in via proton symport | proton [extracellular space] + sulfate [extracellular space] ⇌ proton [cytosol] + sulfate [cytosol] | several | - | - | -
SPMDabc: spermidine transport via ABC system | ATP [cytosol] + Water [cytosol] + Spermidine [extracellular space] → ADP [cytosol] + proton [cytosol] + hydrogenphosphate [cytosol] + Spermidine [cytosol] | several | 3.6.3.31 | unknown gene and ACWI_RS17825 and ACWI_RS17830 and unknown gene and ACWI_RS17835 and unknown gene and ACWI_RS17820 | -
SUCCt: Succinate transport via diffusion | Succinate [cytosol] ⇌ Succinate [extracellular space] | several | - | - | -
SUCpts: sucrose transport via PEP:Pyr PTS | Phosphoenolpyruvate [cytosol] + Sucrose [extracellular space] → Pyruvate [cytosol] + Sucrose 6-phosphate [cytosol] | several | 2.7.1.69 | unknown genes and ACWI_RS12900 | -
SULFACabc: sulfoacetate transport via ABC system | ATP [cytosol] + Water [cytosol] + sulfoacetate [extracellular space] → ADP [cytosol] + proton [cytosol] + hydrogenphosphate [cytosol] + sulfoacetate [cytosol] | several | - | unknown gene and (ACWI_RS11070 or ACWI_RS12995) and unknown gene | -
TAURabc: taurine transport via ABC system | ATP [cytosol] + Water [cytosol] + Taurine [extracellular space] → ADP [cytosol] + proton [cytosol] + hydrogenphosphate [cytosol] + Taurine [cytosol] | several | 3.6.3.36 | (unknown gene and (ACWI_RS11070 or ACWI_RS12995) and unknown gene) or ACWI_RS12985 or ACWI_RS11075 or ACWI_RS11080 | -
THMt3: Thiamine Transport in via Proton Antiport | proton [cytosol] + Thiamin [extracellular space] ⇌ proton [extracellular space] + Thiamin [cytosol] | several | - | - | -
TREpts: trehalose transport via PEP:Pyr PTS | Phosphoenolpyruvate [cytosol] + Trehalose [extracellular space] → Pyruvate [cytosol] + alpha,alpha-Trehalose 6-phosphate [cytosol] | several | 2.7.1.69 | unknown genes and ACWI_RS12900 and unknown gene | -
TYRt2r: L-tyrosine reversible transport via proton symport | proton [extracellular space] + L-tyrosine [extracellular space] ⇌ proton [cytosol] + L-tyrosine [cytosol] | several | - | - | -
URAt2r: uracil transport in via proton symport reversible | proton [extracellular space] + uracil [extracellular space] ⇌ proton [cytosol] + uracil [cytosol] | several | - | ACWI_RS03440 | -
VALabc: L-valine transport via ABC system | ATP [cytosol] + Water [cytosol] + L-valine [extracellular space] → ADP [cytosol] + proton [cytosol] + hydrogenphosphate [cytosol] + L-valine [cytosol] | several | - | (ACWI_RS09405 or ACWI_RS09055) or (ACWI_RS01280 or ACWI_RS09075 or ACWI_RS10035 or ACWI_RS09385) or (ACWI_RS09065 or ACWI_RS09395) or (ACWI_RS09400 or ACWI_RS09060) or (ACWI_RS09070 or ACWI_RS09390) | -
VALt2r: L-valine reversible transport via proton symport | proton [extracellular space] + L-valine [extracellular space] ⇌ proton [cytosol] + L-valine [cytosol] | several | - | ACWI_RS11490 or ACWI_RS11495 | -
r1144: Major Facilitator (Mfs) Tcdb:2.A.18.6.3 | L-glutamate [extracellular space] + Sodium [extracellular space] → L-glutamate [cytosol] + Sodium [cytosol] | several | - | ACWI_RS10930 | -
r2137: Major Facilitator(MFS) TCDB:2.A.1.14.6 | Chloride [extracellular space] ⇌ Chloride [cytosol] | several | - | ACWI_RS17860 | -
Cuabc: Copper transport via ABC system | ATP [cytosol] + Cu2+ [extracellular space] + Water [cytosol] → ADP [cytosol] + Cu2+ [cytosol] + proton [cytosol] + hydrogenphosphate [cytosol] | several | 3.6.3.4 | ACWI_RS01910 or ACWI_RS13710 or ACWI_RS05545 or ACWI_RS10620 or ACWI_RS13670 | -
Cut1: Copper export via ATPase | ATP [cytosol] + Cu2+ [cytosol] + Water [cytosol] → ADP [cytosol] + Cu2+ [extracellular space] + proton [cytosol] + hydrogenphosphate [cytosol] | several | 3.6.3, 3.6.3.4 | ACWI_RS13670 or ACWI_RS10620 or ACWI_RS05545 or ACWI_RS13710 or ACWI_RS01910 | -